Type III secretion system in Aulosira laxa NIES-50

Genome GCA_002368055.1 (Cyanobacteriota); 2 of 37 orthologous groups present.

- MltE, Lytic murein transglycosylase or regulatory protein (may contain LysM/invasin domain), includes type III secretion system proteins IagB/IpgF/YsaH (COG0741): NIES50_33900 (BAZ74811.1, 731 aa)
- YopM, Type III secretion system effector YopM, contains leucine-rich repeats (COG4886): NIES50_54300 (BAZ76828.1, 1281 aa), NIES50_57880 (BAZ77185.1, 1138 aa)
Not found in this genome: FlgN (COG3418), LcrH (COG6021), LcrQ (COG6030), SctA (COG6009), SctB (COG6010), SctD (COG6011), SctE (COG5613), SctF (COG6012), SctG (COG3126), SctI (COG6013), SctJ (COG4669), SctK (COG6014), SctL (COG1317), SctN (COG1157), SctO (COG6015), SctP (COG6016), SctQ (COG1886), SctR (COG4790), SctS (COG4794), SctT (COG4791), SctU (COG4792), SctV (COG4789), SctW (COG6017), SycN (COG6023), TyeA (COG6024), YlqH (COG2257), YopE (COG6025), YopH (COG5599), YopP (COG6026), YopR (COG6028), YopT (COG6029), YscB (COG6020), YscE (COG6019), YscG (COG6018), YscX (COG6022)
